MapMan bin: Redox homeostasis > enzymatic reactive oxygen scavenging > glutathione peroxidase
Species: Beta vulgaris subsp. vulgaris
Database: MapMan bin assignment (MapMan store resource 534)
Identifier: 10.2.3
Parent bin: Redox homeostasis > enzymatic reactive oxygen scavenging

Genes assigned to this bin (5):
- bv5_123260_tcou
- bv6_145860_gcjr
- bv6_141940_pwix
- bv7_162820_miwj
- bv2_044150_kdwp
